Gut microbiome atlas model msp_1387: Drug metabolism - other enzymes
Organism: unclassified Desulfovibrio (metagenomic species pangenome msp_1387)
5 reactions.
The model file names no subsystems; reactions are grouped by the subsystem or pathway that their identifiers have in BiGG, VMH, KEGG or MetaCyc, so a group may be only a fragment of its pathway.

1. 5-fluorouridine monophosphate:diphosphate, EC 2.4.2.10
   PRPP + 5-FU → PPi + 5-Fluorouridine monophosphate  (cytosol)

2. 6-thioinosine 5'-monophosphate:diphosphate, EC 2.4.2.8
   PRPP + Mercaptopurine ⇌ PPi + 6-Thioinosine 5'-monophosphate  (cytosol)

3. 6-methylthiopurine 5'-monophosphate ribonucleotide:diphosphate, EC 2.4.2.8
   PRPP + 6-Methylmercaptopurine → PPi + 6-Methylthioinosine-5'-monophosphate  (cytosol)

4. 6-thioguanosine monophosphate:diphosphate, EC 2.4.2.8
   PRPP + Thioguanine ⇌ PPi + 6-Thioguanosine monophosphate  (cytosol)

5. 6-thioxanthine 5'-monophosphate:L-glutamine amido-ligase, EC 6.3.5.2
   PPi + AMP + L-Glutamate + H+ + 6-Thioguanosine monophosphate → H2O + ATP + L-Glutamine + 6-Thioxanthine 5'-monophosphate  (cytosol)